Organism: Gorilla gorilla gorilla. Proteins placed by automatic annotation (unreviewed entries).

Sub-pathway: pyridoxine 5'-phosphate from D-erythrose 4-phosphate
Step 3 of 5: phosphoserine transaminase (EC 2.6.1.52). Genes: PSAT1 (G3RHI3)
  O-phospho-L-serine + 2-oxoglutarate = 3-phosphooxypyruvate + L-glutamate [RHEA:14329]

Not placed at a step:
Other members. Genes: PSAT1 (G3SJS7), ENSGGOG00000037165.1 (A0A2I2Y1S7), ENSGGOG00000025574.2 (A0A2I2YGB2)

Pathway: pyridoxine 5'-phosphate biosynthesis (cofactor biosynthesis) in Gorilla gorilla gorilla.
